# Secondary bile acid biosynthesis - Aeromicrobium duanguangcaii
KEGG pathway adb00121
Organism: Aeromicrobium duanguangcaii (Prokaryotes > Bacteria > Actinomycetota > Aeromicrobium)
The steps and any description are KEGG's general ones. This genome's genes are matched to them by orthology.
Only part of this genome's gene assignments is listed here.
Class: Metabolism > Lipid metabolism

The secondary bile acids are derived from the primary bile acids by the enzymatic action of intestinal bacteria through the process of deconjugation and dehydroxylation. The secondary bile acids in humans include deoxycholic acid and lithocholic acid, formed from the 7alpha-dehydroxylation of cholic acid and chenodeoxycholic acid, respectively.

Genes:
* bsh (NP095_03810): choloylglycine hydrolase [K01442; EC 3.5.1.24]
